# Streptomycin biosynthesis - Serratia ficaria
KEGG pathway sfj00521
Organism: Serratia ficaria (Prokaryotes > Bacteria > Enterobacteria > Serratia)
Genes are placed on KEGG's reference pathway by orthology. The organism may not use every step.
Class: Metabolism > Biosynthesis of other secondary metabolites

## dTDP-L-Rha biosynthesis, Glc-1P => dTDP-L-Rha (module M00793, complete in this genome)
1) D-Glucose 1-phosphate => dTDP-glucose. dTTP + D-Glucose 1-phosphate <=> Diphosphate + dTDP-glucose (R02328, EC 2.7.7.24). Catalysed by glucose-1-phosphate thymidylyltransferase: rmlA2 (SAMEA4384070_1625).
2) dTDP-glucose => dTDP-4-oxo-6-deoxy-D-glucose. dTDP-glucose <=> dTDP-4-oxo-6-deoxy-D-glucose + H2O (R06513, EC 4.2.1.46). Catalysed by dTDP-glucose 4,6-dehydratase: rffG_1 (SAMEA4384070_1624).
3) dTDP-4-oxo-6-deoxy-D-glucose <=> dTDP-4-dehydro-beta-L-rhamnose (R06514, EC 5.1.3.13). Catalysed by dTDP-4-dehydrorhamnose 3,5-epimerase: rmlC (SAMEA4384070_1626).
4) dTDP-4-dehydro-beta-L-rhamnose => dTDP-L-rhamnose. dTDP-L-rhamnose + NADP+ <=> dTDP-4-dehydro-beta-L-rhamnose + NADPH + H+ (R02777, EC 1.1.1.133). Catalysed by dTDP-4-dehydrorhamnose reductase: rfbD (SAMEA4384070_1627).

## Further reactions
D-Glucose 1-phosphate <=> D-Glucose 6-phosphate (R08639, EC 5.4.2.2). Catalysed by phosphoglucomutase: pgm (SAMEA4384070_1293).
1D-myo-Inositol 3-phosphate => myo-Inositol. 1D-myo-Inositol 3-phosphate + H2O <=> myo-Inositol + Orthophosphate (R01187, EC 3.1.3.25). Catalysed by myo-inositol-1(or 4)-monophosphatase: suhB_1 (SAMEA4384070_3178), suhB_2 (SAMEA4384070_3743).
myo-Inositol => 2,4,6/3,5-Pentahydroxycyclohexanone. myo-Inositol + NAD+ <=> 2,4,6/3,5-Pentahydroxycyclohexanone + NADH + H+ (R01183, EC 1.1.1.18). Catalysed by myo-inositol 2-dehydrogenase / D-chiro-inositol 1-dehydrogenase: iolG_2 (SAMEA4384070_4616), iolG_1 (SAMEA4384070_2472).
D-Glucose => D-Glucose 6-phosphate. ATP + D-Glucose <=> ADP + D-Glucose 6-phosphate (R00299, EC 2.7.1.2). Catalysed by glucokinase: glk (SAMEA4384070_3539).

## Modules complete in this genome
dTDP-L-Rha biosynthesis, Glc-1P => dTDP-L-Rha (M00793)
